N-acetylneuraminate metabolism in Flavobacterium columnare

Class: Amino-sugar metabolism. Proteins placed by automatic annotation (unreviewed entries).

Member: N-acylneuraminate cytidylyltransferase (EC 2.7.7.43). Genes: EH230_02265 (A0A437UDV3)
  an N-acylneuraminate + CTP = a CMP-N-acyl-beta-neuraminate + diphosphate [RHEA:11344]
